One subsystem of AGORA2 Lachnospiraceae nov ERR1203972, a genome-scale metabolic model of Lachnospiraceae nov ERR1203972, version 2.01: 10 reactions and 7 genes.
Reactions are grouped by the subsystem they have in other AGORA2 strains.

- apoprotein + CoA -> acyl carrier protein + H+ + adenosine 3,5-bismonophosphate(4-) in the cytoplasm. acyl-carrier protein synthase (EC 2.7.8.7), no gene assigned.
- 3-methyl-2-oxobutanoate + H2O + 5,10-Methylenetetrahydrofolate -> 2-Dehydropantoate + 5,6,7,8-Tetrahydrofolate in the cytoplasm. 3-methyl-2-oxobutanoate hydroxymethyltransferase (EC 2.1.2.11), encoded by ERR1203972.contigs.RAST.CDS.1525.
- 2-Dehydropantoate + H+ + NADPH <-> NADP+ + (R)-Pantoate in the cytoplasm. 2 dehydropantoate 2 reductase (EC 1.1.1.169), encoded by ERR1203972.contigs.RAST.CDS.2623.
- beta-alanine + ATP + (R)-Pantoate -> AMP + H+ + (R)-Pantothenate + Diphosphate in the cytoplasm. pantothenate synthase (EC 6.3.2.1), encoded by ERR1203972.contigs.RAST.CDS.1523.
- ATP + (R)-Pantothenate -> D-4-Phosphopantothenate + ADP + H+ in the cytoplasm. Pantothenate Kinase (EC 2.7.1.33), encoded by ERR1203972.contigs.RAST.CDS.63.
- D-4-Phosphopantothenate + ATP + L-cysteine -> N-((R)-4-Phosphopantothenoyl)-L-cysteine + AMP + H+ + Diphosphate in the cytoplasm. Phosphopantothenate-Cysteine Ligase (EC 6.3.2.-, 6.3.2.5), encoded by ERR1203972.contigs.RAST.CDS.1521.
- N-((R)-4-Phosphopantothenoyl)-L-cysteine + H+ -> CO2 + Pantetheine 4-phosphate in the cytoplasm. Phosphopantothenoylcysteine Decarboxylase (EC 4.1.1.36), encoded by ERR1203972.contigs.RAST.CDS.1521 and ERR1203972.contigs.RAST.CDS.1521.
- ATP + H+ + Pantetheine 4-phosphate -> Dephospho-CoA + Diphosphate in the cytoplasm. Phosphopantetheine Adenylyltransferase (Ec 2.7.7.3), encoded by ERR1203972.contigs.RAST.CDS.1754.
- ATP + Dephospho-CoA -> ADP + CoA + H+ in the cytoplasm. Dephospho Coenzyme A Kinase (EC 2.7.1.24), encoded by ERR1203972.contigs.RAST.CDS.1618.
- D-4-Phosphopantothenate + CTP + L-cysteine -> N-((R)-4-Phosphopantothenoyl)-L-cysteine + CMP + H+ + Diphosphate in the cytoplasm. (R)-4-Phosphopantothenate:L-Cysteine Ligase Ec:6.3.2.5, encoded by ERR1203972.contigs.RAST.CDS.1521.

Genes: ERR1203972.contigs.RAST.CDS.1618, ERR1203972.contigs.RAST.CDS.2623, ERR1203972.contigs.RAST.CDS.1525, ERR1203972.contigs.RAST.CDS.1523, ERR1203972.contigs.RAST.CDS.63, ERR1203972.contigs.RAST.CDS.1521, ERR1203972.contigs.RAST.CDS.1754

Subsystem: CoA synthesis